# Lus10026008.g targets

Organism: Linum usitatissimum
Source: PlantRegMap

Targets with a motif in a conserved element (62):
Lus10022015.g, Lus10040898.g, Lus10012968.g, Lus10002226.g, Lus10012590.g, Lus10024784.g, Lus10030196.g, Lus10020466.g, Lus10023364.g, Lus10034945.g, Lus10019759.g, Lus10036602.g, Lus10025149.g, Lus10025974.g, Lus10013140.g, Lus10025618.g, Lus10010750.g, Lus10040725.g, Lus10030303.g, Lus10030192.g, Lus10009417.g, Lus10004439.g, Lus10003715.g, Lus10007132.g, Lus10007090.g,
Lus10013812.g, Lus10031685.g, Lus10020792.g, Lus10024205.g, Lus10002887.g, Lus10031005.g, Lus10008103.g, Lus10039553.g, Lus10025973.g, Lus10033965.g, Lus10040358.g, Lus10007888.g, Lus10012815.g, Lus10036226.g, Lus10026141.g, Lus10002225.g, Lus10036366.g, Lus10035819.g, Lus10001474.g, Lus10021127.g, Lus10017078.g, Lus10034886.g, Lus10020186.g, Lus10025375.g, Lus10002369.g,
Lus10038740.g, Lus10033422.g, Lus10037844.g, Lus10025907.g, Lus10026140.g, Lus10014272.g, Lus10014271.g, Lus10005938.g, Lus10011647.g, Lus10008325.g, Lus10008684.g, Lus10026524.g
